Organism: Magnolia biondii
Source: MapMan bin assignment (PLAZA 5.0)

Genes assigned to this bin (1):
- MBI13_g20490_MAGBIO

MapMan bin: Coenzyme metabolism > tetrahydrofolate metabolism > tetrahydrofolate (THF) interconversions > 10-formyl-THF synthetase
Identifier: 7.5.7.1
Parent bin: Coenzyme metabolism > tetrahydrofolate metabolism > tetrahydrofolate (THF) interconversions
